Pyruvate metabolism - Alistipes indistinctus
KEGG pathway ait00620
Organism: Alistipes indistinctus (Prokaryotes > Bacteria > Bacteroidota > Alistipes)
Derived from the reference map by orthology, which does not show that the pathway is active here.
Class: Metabolism > Carbohydrate metabolism

## Pyruvate oxidation, pyruvate => acetyl-CoA (module M00307, complete in this genome)
Step 1: Pyruvate + Thiamin diphosphate => 2-(alpha-Hydroxyethyl)thiamine diphosphate. Reaction R00014. No gene is listed for this step.
Step 2: 2-(alpha-Hydroxyethyl)thiamine diphosphate + Enzyme N6-(lipoyl)lysine => [Dihydrolipoyllysine-residue acetyltransferase] S-acetyldihydrolipoyllysine + Thiamin diphosphate. Reaction R03270. No gene is listed for this step.
Step 3: [Dihydrolipoyllysine-residue acetyltransferase] S-acetyldihydrolipoyllysine <=> Acetyl-CoA + Enzyme N6-(dihydrolipoyl)lysine. Acetyl-CoA + Enzyme N6-(dihydrolipoyl)lysine <=> CoA + [Dihydrolipoyllysine-residue acetyltransferase] S-acetyldihydrolipoyllysine (R02569, EC 2.3.1.12). Catalysed by pyruvate dehydrogenase E2 component (dihydrolipoyllysine-residue acetyltransferase): pdhC (AI2BBH_15870).
- Alternative to steps 1-3: Pyruvate => Acetyl-CoA. Pyruvate + CoA + NAD+ <=> Acetyl-CoA + CO2 + NADH + H+ (R00209, EC 1.2.1.104). Catalysed by dihydrolipoyl dehydrogenase: AI2BBH_15860; pyruvate dehydrogenase E2 component (dihydrolipoyllysine-residue acetyltransferase): pdhC. Alternatively: 2 Reduced ferredoxin + Acetyl-CoA + CO2 + 2 H+ <=> 2 Oxidized ferredoxin + Pyruvate + CoA (R01196, EC 1.2.7.1, 1.2.7.11). Catalysed by 2-oxoglutarate/2-oxoacid ferredoxin oxidoreductase subunit alpha: AI2BBH_23690; 2-oxoglutarate/2-oxoacid ferredoxin oxidoreductase subunit beta: AI2BBH_23680; pyruvate-ferredoxin/flavodoxin oxidoreductase: AI2BBH_08930. Alternatively: Pyruvate + CoA + Oxidized flavodoxin <=> Acetyl-CoA + CO2 + Reduced flavodoxin (R10866, EC 1.2.8.1). Catalysed by pyruvate-ferredoxin/flavodoxin oxidoreductase: AI2BBH_08930.
Step 4: Enzyme N6-(dihydrolipoyl)lysine <=> Enzyme N6-(lipoyl)lysine. Enzyme N6-(dihydrolipoyl)lysine + NAD+ <=> Enzyme N6-(lipoyl)lysine + NADH + H+ (R07618, EC 1.8.1.4). Catalysed by dihydrolipoyl dehydrogenase: AI2BBH_15860.

## Phosphate acetyltransferase-acetate kinase pathway, acetyl-CoA => acetate (module M00579, complete in this genome)
Step 1: Acetyl-CoA <=> Acetyl phosphate. Acetyl-CoA + Orthophosphate <=> CoA + Acetyl phosphate (R00230, EC 2.3.1.8). Catalysed by phosphate acetyltransferase: AI2BBH_21780.
Step 2: Acetyl phosphate <=> Acetate. ATP + Acetate <=> ADP + Acetyl phosphate (R00315, EC 2.7.2.1). Catalysed by acetate kinase: ackA (AI2BBH_21770).

## CAM (Crassulacean acid metabolism), light (module M00169, complete in this genome)
Step 1: (S)-Malate <=> Pyruvate + CO2. (S)-Malate + NADP+ <=> Pyruvate + CO2 + NADPH + H+ (R00216, EC 1.1.1.40). Catalysed by malate dehydrogenase (oxaloacetate-decarboxylating)(NADP+): AI2BBH_15150.
Step 2: Pyruvate <=> Phosphoenolpyruvate. ATP + Pyruvate + Orthophosphate <=> AMP + Phosphoenolpyruvate + Diphosphate (R00206, EC 2.7.9.1). Catalysed by pyruvate, orthophosphate dikinase: AI2BBH_02390.

## Further reactions
- Oxaloacetate <=> (S)-Malate. (S)-Malate + NAD+ <=> Oxaloacetate + NADH + H+ (R00342, EC 1.1.1.37). Catalysed by malate dehydrogenase: AI2BBH_07720, mdh (AI2BBH_14300).
- Phosphoenolpyruvate => Pyruvate. ATP + Pyruvate <=> ADP + Phosphoenolpyruvate (R00200, EC 2.7.1.40). Catalysed by pyruvate kinase: AI2BBH_21740.
- Pyruvate => Oxaloacetate. ATP + Pyruvate + HCO3- <=> ADP + Orthophosphate + Oxaloacetate (R00344, EC 6.4.1.1). Catalysed by pyruvate carboxylase subunit B: oadA (AI2BBH_02190).
- Acetyl-CoA => Malonyl-CoA. ATP + Acetyl-CoA + HCO3- <=> ADP + Orthophosphate + Malonyl-CoA (R00742, EC 6.4.1.2). Catalysed by acetyl-CoA carboxylase, biotin carboxylase subunit: AI2BBH_01460.
- Acetyl-CoA => alpha-Isopropylmalate. alpha-Isopropylmalate + CoA <=> Acetyl-CoA + 3-Methyl-2-oxobutanoic acid + H2O (R01213, EC 2.3.3.13). Catalysed by 2-isopropylmalate synthase: leuA (AI2BBH_00490).
- Oxaloacetate <=> Phosphoenolpyruvate. ATP + Oxaloacetate <=> ADP + Phosphoenolpyruvate + CO2 (R00341, EC 4.1.1.49). Catalysed by phosphoenolpyruvate carboxykinase (ATP): pckA (AI2BBH_05250).
- Phosphoenolpyruvate => Pyruvate. Nucleoside triphosphate + Pyruvate <=> NDP + Phosphoenolpyruvate (R02320, EC 2.7.1.40). Catalysed by pyruvate kinase: AI2BBH_21740.
- Oxaloacetate => Pyruvate. Oxaloacetate + 2 Sodium cation <=> Pyruvate + CO2 + 2 Sodium cation (R12212, EC 7.2.4.2). Catalysed by carboxybiotin decarboxylase: AI2BBH_03070.
- (S)-Malate <=> Fumarate. (S)-Malate <=> Fumarate + H2O (R01082, EC 4.2.1.2). Catalysed by fumarate hydratase, class I: fumB (AI2BBH_19620).
- Acetaldehyde <=> Acetate. Acetaldehyde + NAD+ + H2O <=> Acetate + NADH + H+ (R00710, EC 1.2.1.3). Catalysed by aldehyde dehydrogenase (NAD+): ywdH (AI2BBH_21020).
- Ethanol <=> Acetaldehyde. Ethanol + NAD+ <=> Acetaldehyde + NADH + H+ (R00754, EC 1.1.1.1). Catalysed by alcohol dehydrogenase: AI2BBH_18150.
- (R)-S-Lactoylglutathione => (R)-Lactate. (R)-S-Lactoylglutathione + H2O <=> Glutathione + (R)-Lactate (R01736, EC 3.1.2.6). Catalysed by hydroxyacylglutathione hydrolase: ycbL (AI2BBH_00770).
- (R)-S-Lactoylglutathione <=> Methylglyoxal. (R)-S-Lactoylglutathione <=> Glutathione + Methylglyoxal (R02530, EC 4.4.1.5). Catalysed by lactoylglutathione lyase: AI2BBH_23640.

## Modules complete in this genome
- Phosphate acetyltransferase-acetate kinase pathway, acetyl-CoA => acetate (M00579)
- Pyruvate oxidation, pyruvate => acetyl-CoA (M00307)
- CAM (Crassulacean acid metabolism), light (M00169)
